Malonyl-CoA biosynthesis in Desulforamulus reducens MI-1

Class: Lipid metabolism. Proteins placed by automatic annotation (unreviewed entries).

Sub-pathway: malonyl-CoA from acetyl-CoA
Step 1 of 1: biotin carboxylase (EC 6.3.4.14). Genes: Dred_1065 (A4J3E7)
  N(6)-biotinyl-L-lysyl-[protein] + hydrogencarbonate + ATP = N(6)-carboxybiotinyl-L-lysyl-[protein] + ADP + phosphate + H(+) [RHEA:13501]
Step 1 of 1: acetyl-CoA carboxytransferase (EC 2.1.3.15). Genes: accA (Dred_2314, A4J6X1)
  N(6)-carboxybiotinyl-L-lysyl-[protein] + acetyl-CoA = N(6)-biotinyl-L-lysyl-[protein] + malonyl-CoA [RHEA:54728]
